Vesicle trafficking > post-Golgi trafficking > target membrane fusion > membrane fusion complexes > Qc-type SNARE components
Petunia axillaris, MapMan bin assignment (PLAZA 5.0)

Identifier: 22.3.5.1.4
Parent bin: Vesicle trafficking > post-Golgi trafficking > target membrane fusion > membrane fusion complexes
Child terms with annotated genes: Vesicle trafficking > post-Golgi trafficking > target membrane fusion > membrane fusion complexes > Qc-type SNARE components > SYP5-group component (3); Vesicle trafficking > post-Golgi trafficking > target membrane fusion > membrane fusion complexes > Qc-type SNARE components > SYP6-group component (1); Vesicle trafficking > post-Golgi trafficking > target membrane fusion > membrane fusion complexes > Qc-type SNARE components > SYP7-group component (4); Vesicle trafficking > post-Golgi trafficking > target membrane fusion > membrane fusion complexes > Qc-type SNARE components > Bs14-group component (3); Vesicle trafficking > post-Golgi trafficking > target membrane fusion > membrane fusion complexes > Qc-type SNARE components > SFT12-group component (2)

Vesicle trafficking > post-Golgi trafficking > target membrane fusion > membrane fusion complexes > Qc-type SNARE components > SYP5-group component (3):
Peaxi162Scf00607g00058, Peaxi162Scf00235g00833, Peaxi162Scf01165g00216

Vesicle trafficking > post-Golgi trafficking > target membrane fusion > membrane fusion complexes > Qc-type SNARE components > SYP6-group component (1):
Peaxi162Scf00341g00410

Vesicle trafficking > post-Golgi trafficking > target membrane fusion > membrane fusion complexes > Qc-type SNARE components > SYP7-group component (4):
Peaxi162Scf00186g01112, Peaxi162Scf00472g00222, Peaxi162Scf00186g01114, Peaxi162Scf00351g00119

Vesicle trafficking > post-Golgi trafficking > target membrane fusion > membrane fusion complexes > Qc-type SNARE components > Bs14-group component (3):
Peaxi162Scf00018g02019 Peaxi162Scf00024g01616 Peaxi162Scf00134g01212

Vesicle trafficking > post-Golgi trafficking > target membrane fusion > membrane fusion complexes > Qc-type SNARE components > SFT12-group component (2):
Peaxi162Scf00139g00825, Peaxi162Scf00725g00536
